2-deoxy-D-ribose 1-phosphate degradation in Adhaeribacter arboris

Class: Carbohydrate degradation. Proteins placed by automatic annotation (unreviewed entries).

Sub-pathway: D-glyceraldehyde 3-phosphate and acetaldehyde from 2-deoxy-alpha-D-ribose 1-phosphate
Step 2 of 2: deoxyribose-phosphate aldolase (EC 4.1.2.4). Genes: deoC (AHMF7605_13365, A0A2T2YP98)
  2-deoxy-D-ribose 5-phosphate = D-glyceraldehyde 3-phosphate + acetaldehyde [RHEA:12821]
